MapMan bin: Protein homeostasis > proteolysis > serine-type peptidase activities > chloroplast Clp-type protease complex > adaptor component ClpF
Species: Beta vulgaris subsp. vulgaris
Database: MapMan bin assignment (MapMan store resource 534)
Identifier: 19.4.2.9.7
Parent bin: Protein homeostasis > proteolysis > serine-type peptidase activities > chloroplast Clp-type protease complex

Genes assigned to this bin (1):
- bv_000910_pyrf
